Path2Models BMID000000140230: Lysine biosynthesis
Organism: Candida dubliniensis (strain CD36 / ATCC MYA-646 / CBS 7987 / NCPF 3949 / NRRL Y-17841)
14 reactions and 13 genes.
The model assigns no subsystems; reactions are grouped by the KEGG pathway of their KEGG reaction, so a group may be only a fragment of its pathway. Arrows are two-way because the pipeline did not curate directions.

1. ATP:L-aspartate 4-phosphotransferase, EC 2.7.2.4
   ATP + L-aspartate(1-) <=> 4-phosphonato-L-aspartic acid(2-) + ADP  (intracellular)
   Genes: HOM3 [CD36_45140]

2. L-Aspartate-4-semialdehyde:NADP+ oxidoreductase (phosphorylating), EC 1.2.1.11
   H(+) + 4-phosphonato-L-aspartic acid(2-) + NADPH <=> L-aspartate 4-semialdehyde + NADP(+) + phosphate  (intracellular)
   Genes: HOM2 [CD36_17220]

3. L-Homoserine:NAD+ oxidoreductase, EC 1.1.1.3
   H(+) + NADH(2-) + L-aspartate 4-semialdehyde <=> L-homoserine zwitterion + NAD(+)  (intracellular)
   Genes: HOM6 [CD36_02440]

4. L-homoserine:NADP+ oxidoreductase, EC 1.1.1.3
   H(+) + L-aspartate 4-semialdehyde + NADPH <=> L-homoserine zwitterion + NADP(+)  (intracellular)
   Genes: HOM6 [CD36_02440]

5. N6-(L-1,3-Dicarboxypropyl)-L-lysine:NADP+ oxidoreductase, EC 1.5.1.10, 1.5.1.9
   H2O + L-saccharopine + NADP(+) <=> H(+) + allysine zwitterion + NADPH + L-glutamate  (intracellular)
   Genes: LYS9 [CD36_86570]

6. L-2-Aminoadipate-6-semialdehyde:NAD(P)+ 6-oxidoreductase, EC 1.2.1.31
   H(+) + alpha-Aminoadipoyl-S-acyl enzyme + NADPH <=> allysine zwitterion + NADP(+) + Holo-Lys2  (intracellular)
   Genes: LYS2 [CD36_02620]

7. L-2-Aminoadipate-6-semialdehyde:NAD(P)+ 6-oxidoreductase, EC 1.2.1.31
   L-Aminoadipate_adenylate + Holo-Lys2 <=> H(+) + AMP + alpha-Aminoadipoyl-S-acyl enzyme  (intracellular)
   Genes: LYS2 [CD36_02620]

8. L-2-aminoadipate:2-oxoglutarate aminotransferase, EC 2.6.1.39
   2-oxoglutarate + L-2-aminoadipate <=> 2-oxoadipate(2-) + L-glutamate  (intracellular)
   Genes: ARO8 [CD36_15310]

9. (1R,2S)-1-hydroxybutane-1,2,4-tricarboxylate:NAD+ oxidoreductase (decarboxylating), EC 1.1.1.286, 1.1.1.87
   NAD(+) + (1R,2S)-homoisocitrate <=> NADH(2-) + CO(2) + 2-oxoadipate(2-)  (intracellular)
   Genes: LYS12 [CD36_26410]

10. N6-(L-1,3-Dicarboxypropyl)-L-lysine:NAD+ oxidoreductase (L-lysine-forming), EC 1.5.1.7
   H2O + L-saccharopine + NAD(+) <=> H(+) + NADH(2-) + 2-oxoglutarate + L-lysinium(1+)  (intracellular)
   Genes: LYS1 [CD36_44980]

11. acetyl-CoA:2-oxoglutarate C-acetyltransferase (thioester-hydrolysing, carboxymethyl forming), EC 2.3.3.14, 4.1.3.21
   H2O + 2-oxoglutarate + acetyl-CoA(4-) <=> H(+) + (2R)-homocitrate + CoA  (intracellular)
   Genes: LYS21 [CD36_04470] or LYS22 [CD36_19070]

12. 2-Hydroxybutane-1,2,4-tricarboxylate hydro-lyase, EC 4.2.1.114, 4.2.1.36, 4.2.1.79
   H2O + but-1-ene-1,2,4-tricarboxylate <=> (2R)-homocitrate  (intracellular)
   Genes: ACO2 [CD36_31190] or ACO1 [CD36_33840]

13. L-2-aminoadipate-6-semialdehyde:NAD(P)+ 6-oxidoreductase, EC 1.2.1.31
   H(+) + L-2-aminoadipate + ATP <=> diphosphate(3-) + L-Aminoadipate_adenylate  (intracellular)
   Genes: LYS2 [CD36_02620]

14. Homoisocitrate hydro-lyase, EC 4.2.1.114, 4.2.1.36
   H2O + but-1-ene-1,2,4-tricarboxylate <=> (1R,2S)-homoisocitrate  (intracellular)
   Genes: LYS4 [CD36_44080]

Genes: HOM3, HOM2, HOM6, LYS1, LYS9, LYS2, LYS12, LYS4, LYS21, LYS22, ARO8, ACO2, ACO1